# OGLUM09G15430 targets

Organism: Oryza glumaepatula
Source: PlantRegMap
Method: promoter scan with the factor's binding motif, no further support

Genes with the motif in their promoter (264):
EPlOGLuG00000000042, EPlOGLuG00000000090, EPlOGLuG00000000185, EPlOGLuG00000000227, EPlOGLuG00000000371, EPlOGLuG00000000457, EPlOGLuG00000001030, EPlOGLuG00000001230, EPlOGLuG00000001340, EPlOGLuG00000001843, EPlOGLuG00000001990, EPlOGLuG00000002536, EPlOGLuG00000002704, EPlOGLuG00000002762, EPlOGLuG00000002882, EPlOGLuG00000002884, EPlOGLuG00000003100, EPlOGLuG00000003120, EPlOGLuG00000003127, EPlOGLuG00000003293, EPlOGLuG00000003299, EPlOGLuG00000003557, OGLUM01G00620, OGLUM01G00720, OGLUM01G01770,
OGLUM01G02210, OGLUM01G03590, OGLUM01G04900, OGLUM01G04940, OGLUM01G04970, OGLUM01G05070, OGLUM01G05380, OGLUM01G06050, OGLUM01G08730, OGLUM01G14540, OGLUM01G14600, OGLUM01G15060, OGLUM01G15160, OGLUM01G16420, OGLUM01G16880, OGLUM01G18260, OGLUM01G20520, OGLUM01G21410, OGLUM01G21570, OGLUM01G23150, OGLUM01G24120, OGLUM01G25920, OGLUM01G26810, OGLUM01G29450, OGLUM01G29720,
OGLUM01G30000, OGLUM01G32930, OGLUM01G33510, OGLUM01G36340, OGLUM01G36890, OGLUM01G37360, OGLUM01G39950, OGLUM01G41670, OGLUM01G41710, OGLUM01G42480, OGLUM01G43050, OGLUM01G43280, OGLUM01G44390, OGLUM01G47450, OGLUM01G47600, OGLUM01G49980, OGLUM02G02010, OGLUM02G03410, OGLUM02G04040, OGLUM02G04430, OGLUM02G05160, OGLUM02G05180, OGLUM02G05610, OGLUM02G05940, OGLUM02G05950,
OGLUM02G07810, OGLUM02G13980, OGLUM02G14980, OGLUM02G15530, OGLUM02G18040, OGLUM02G18500, OGLUM02G19400, OGLUM02G21170, OGLUM02G22930, OGLUM02G23500, OGLUM02G23510, OGLUM02G23800, OGLUM02G24480, OGLUM02G25980, OGLUM02G26500, OGLUM02G26770, OGLUM02G27880, OGLUM02G28220, OGLUM02G31130, OGLUM02G34680, OGLUM02G37000, OGLUM02G38980, OGLUM03G01340, OGLUM03G01920, OGLUM03G03060,
OGLUM03G03500, OGLUM03G03960, OGLUM03G04450, OGLUM03G08190, OGLUM03G11150, OGLUM03G21810, OGLUM03G26700, OGLUM03G30300, OGLUM03G30460, OGLUM03G32730, OGLUM03G33540, OGLUM03G34680, OGLUM03G35240, OGLUM03G37090, OGLUM03G37860, OGLUM04G02090, OGLUM04G06250, OGLUM04G11280, OGLUM04G11460, OGLUM04G18480, OGLUM04G19030, OGLUM04G19280, OGLUM04G19670, OGLUM04G20100, OGLUM04G26250,
OGLUM04G27460, OGLUM04G27700, OGLUM04G30320, OGLUM05G00710, OGLUM05G00910, OGLUM05G00980, OGLUM05G01970, OGLUM05G02210, OGLUM05G03360, OGLUM05G05350, OGLUM05G05360, OGLUM05G06080, OGLUM05G06680, OGLUM05G11270, OGLUM05G12140, OGLUM05G12230, OGLUM05G13200, OGLUM05G15520, OGLUM05G16250, OGLUM05G19340, OGLUM05G21020, OGLUM05G21080, OGLUM05G24280, OGLUM05G24670, OGLUM05G27210,
OGLUM06G00350, OGLUM06G02140, OGLUM06G03210, OGLUM06G07080, OGLUM06G08260, OGLUM06G08350, OGLUM06G11630, OGLUM06G14410, OGLUM06G17870, OGLUM06G17890, OGLUM06G18340, OGLUM06G21340, OGLUM06G22450, OGLUM06G23040, OGLUM06G24220, OGLUM06G25090, OGLUM06G25350, OGLUM07G00030, OGLUM07G00470, OGLUM07G01560, OGLUM07G02140, OGLUM07G04750, OGLUM07G05470, OGLUM07G08550, OGLUM07G08640,
OGLUM07G09290, OGLUM07G14070, OGLUM07G17020, OGLUM07G17110, OGLUM07G17220, OGLUM07G17470, OGLUM07G19080, OGLUM07G19350, OGLUM07G19500, OGLUM07G21090, OGLUM07G22810, OGLUM07G22830, OGLUM07G24230, OGLUM08G01080, OGLUM08G01280, OGLUM08G03560, OGLUM08G06510, OGLUM08G10030, OGLUM08G10210, OGLUM08G11990, OGLUM08G15660, OGLUM08G18390, OGLUM08G18570, OGLUM08G18780, OGLUM08G21580,
OGLUM08G21960, OGLUM08G22510, OGLUM08G24310, OGLUM08G25530, OGLUM09G01970, OGLUM09G03840, OGLUM09G06280, OGLUM09G09670, OGLUM09G10480, OGLUM09G11370, OGLUM09G12100, OGLUM09G12330, OGLUM09G13170, OGLUM09G15130, OGLUM09G15230, OGLUM09G15920, OGLUM09G18050, OGLUM09G19860, OGLUM10G03600, OGLUM10G04040, OGLUM10G04450, OGLUM10G04780, OGLUM10G06740, OGLUM10G06960, OGLUM10G07940,
OGLUM10G07990, OGLUM10G11040, OGLUM10G16470, OGLUM10G16600, OGLUM10G18420, OGLUM11G02040, OGLUM11G05200, OGLUM11G06120, OGLUM11G06250, OGLUM11G09450, OGLUM11G11670, OGLUM11G11710, OGLUM11G13540, OGLUM11G16270, OGLUM11G18840, OGLUM11G21420, OGLUM11G22020, OGLUM11G22270, OGLUM12G01870, OGLUM12G02500, OGLUM12G03340, OGLUM12G03570, OGLUM12G03950, OGLUM12G04070, OGLUM12G05980,
OGLUM12G09150, OGLUM12G11190, OGLUM12G11310, OGLUM12G17230, OGLUM12G17260, OGLUM12G17650, OGLUM12G18380, OGLUM12G19980, OGLUM12G20040, OGLUM12G21290, OGLUM12G21310, OGLUM12G21330, OGLUM12G21340, OGLUM12G21790
